# Glutathione metabolism - Methanogenic archaeon ISO4-H5
KEGG pathway marc00480
Organism: Methanogenic archaeon ISO4-H5 (Prokaryotes > Archaea > Thermoplasmatota > unclassified Thermoplasmata)
Derived from the reference map by orthology, which does not show that the pathway is active here.
Class: Metabolism > Metabolism of other amino acids

Reactions:
Cys-Gly => Glycine + L-Cysteine. Cys-Gly + H2O <=> L-Cysteine + Glycine (R00899, EC 3.4.13.-). Catalysed by dipeptidase D: AR505_0449.
R-S-Cysteinylglycine => S-Substituted L-cysteine + Glycine. R-S-Cysteinylglycine + H2O <=> S-Substituted L-cysteine + Glycine (R04951, EC 3.4.13.-). Catalysed by dipeptidase D: AR505_0449.

Other genes on the map:
[EC:3.4.13.-]
